Arginine and proline metabolism in Clostridium ljungdahlii (strain ATCC 55383 / DSM 13528 / PETC)
Subsystem of Path2Models BMID000000141971, a genome-scale metabolic model of Clostridium ljungdahlii (strain ATCC 55383 / DSM 13528 / PETC). It holds 40 reactions and 76 genes.
The model assigns no subsystems; reactions are grouped by the KEGG pathway of their KEGG reaction, so a group may be only a fragment of its pathway. Arrows are two-way because the pipeline did not curate directions.

reaction | equation | compartment | EC | gene rule | PMID
MNXR32767_i: L-Glutamate:ammonia ligase (ADP-forming) | H(+) + L-glutamine zwitterion + ADP + phosphate <=> NH4(+) + ATP + L-glutamate | intracellular | 6.3.1.2 | CLJU_c41950 or MetaCyc_GHMO_4194_MONOMER | -
MNXR33333_i: L-Glutamate:NADP+ oxidoreductase (deaminating) | H2O + NADP(+) + L-glutamate <=> H(+) + NH4(+) + 2-oxoglutarate + NADPH | intracellular | 1.4.1.13, 1.4.1.2, 1.4.1.3, 1.4.1.4 | CLJU_c02660 or CLJU_c04650 or CLJU_c13340 or CLJU_c17380 or CLJU_c21290 or CLJU_c24190 or CLJU_c37240 or MetaCyc_GHMO_266_MONOMER or MetaCyc_GHMO_1737_MONOMER or MetaCyc_GHMO_1738_MONOMER or MetaCyc_GHMO_2418_MONOMER or MetaCyc_GHMO_3723_MONOMER | -
MNXR30610_i: N2-Acetyl-L-ornithine:2-oxoglutarate aminotransferase | 2-oxoglutarate + N(2)-acetyl-L-ornithine zwitterion <=> 2-acetamido-5-oxopentanoate + L-glutamate | intracellular | 2.6.1.11 | CLJU_c21510 or MetaCyc_GHMO_2150_MONOMER | -
MNXR571_i: N-acetyl-L-glutamate-5-semialdehyde:NADP+ 5-oxidoreductase (phosphrylating) | H(+) + N-acetyl-L-gamma-glutamyl phosphate(3-) + NADPH <=> 2-acetamido-5-oxopentanoate + NADP(+) + phosphate | intracellular | 1.2.1.38 | CLJU_c21540 or MetaCyc_GHMO_2153_MONOMER | -
MNXR55820_i: L-Proline:NADP+ 5-oxidoreductase | 2 H(+) + (S)-1-pyrroline-5-carboxylate + NADPH <=> L-proline + NADP(+) | intracellular | 1.5.1.2 | CLJU_c37380 or MetaCyc_GHMO_3737_MONOMER | -
MNXR3012_i: trans-4-Hydroxy-L-proline:NADP+ 5-oxidoreductase | H(+) + H(+) + NADPH + 1-pyrroline-3-hydroxy-5-carboxylate <=> NADP(+) + trans-4-hydroxy-L-proline zwitterion | intracellular | 1.5.1.12, 1.5.1.2 | CLJU_c37380 | -
MNXR3011_i: trans-4-Hydroxy-L-proline:NAD+ 5-oxidoreductase | H(+) + H(+) + NADH(2-) + 1-pyrroline-3-hydroxy-5-carboxylate <=> NAD(+) + trans-4-hydroxy-L-proline zwitterion | intracellular | 1.5.1.12, 1.5.1.2 | CLJU_c37380 | -
MNXR59472_i: trans-4-Hydroxy-L-proline:(acceptor) oxidoreductase | H(+) + FADH2 + 1-pyrroline-3-hydroxy-5-carboxylate <=> trans-4-hydroxy-L-proline zwitterion + FAD | intracellular | 1.5.-.-, 1.5.1.12, 1.5.99.8 | CLJU_c37380 | -
MNXR4062_i: L-Proline:NAD+ 5-oxidoreductase | H(+) + H(+) + NADH(2-) + (S)-1-pyrroline-5-carboxylate <=> L-proline + NAD(+) | intracellular | 1.5.1.2, 1.5.99.8 | CLJU_c37380 | -
MNXR32818_i: L-glutamate:NAD+ oxidoreductase (deaminating) | H2O + NAD(+) + L-glutamate <=> H(+) + NADH(2-) + NH4(+) + 2-oxoglutarate | intracellular | 1.4.1.2, 1.4.1.3, 1.4.1.4 | CLJU_c02660 or CLJU_c04650 or CLJU_c13340 or CLJU_c17380 or CLJU_c21290 or CLJU_c24190 or CLJU_c37240 or MetaCyc_GHMO_266_MONOMER | -
MNXR59766_i: L-erythro-4-hydroxyglutamate:2-oxoglutarate aminotransferase | 2-oxoglutarate + 4-hydroxy-L-glutamate(1-) <=> L-glutamate + D-4-hydroxy-2-oxoglutarate | intracellular | 2.6.1.1, 2.6.1.23 | CLJU_c04650 or CLJU_c13340 or CLJU_c21290 | -
MNXR56317_i: D-4-Hydroxy-2-oxoglutarate glyoxylate-lyase | pyruvate + glyoxylate <=> D-4-hydroxy-2-oxoglutarate | intracellular | 4.1.1.3, 4.1.2.14, 4.1.3.16 | CLJU_c11630 or CLJU_c13610 | -
MNXR59767_i: D-Aspartate:2-oxoglutarate aminotransferase | 4-hydroxy-L-glutamate(1-) + oxaloacetate <=> D-4-hydroxy-2-oxoglutarate + D-aspartate(1-) | intracellular | 2.6.1.21 | CLJU_c04650 or CLJU_c13340 or CLJU_c21290 | -
MNXR30582_i: acetyl-CoA:L-glutamate N-acetyltransferase | H(+) + CoA + N-acetyl-L-glutamate(2-) <=> acetyl-CoA(4-) + L-glutamate | intracellular | 2.1.4.1, 2.3.1.1 | CLJU_c21530 or MetaCyc_GHMO_2152_MONOMER | -
MNXR33559_i: N2-Acetyl-L-ornithine:L-glutamate N-acetyltransferase | L-ornithinium(1+) + N-acetyl-L-glutamate(2-) <=> N(2)-acetyl-L-ornithine zwitterion + L-glutamate | intracellular | 2.3.1.35 | CLJU_c21530 or MetaCyc_GHMO_2152_MONOMER | -
MNXR437_i: N2-Acetyl-L-ornithine amidohydrolase | H2O + N(2)-acetyl-L-ornithine zwitterion <=> L-ornithinium(1+) + acetate | intracellular | 3.5.1.14, 3.5.1.16 | CLJU_c21530 | -
MNXR3940_i: Carbamoyl-phosphate:L-ornithine carbamoyltransferase | H(+) + L-citrulline zwitterion + phosphate <=> L-ornithinium(1+) + carbamoyl phosphate(2-) | intracellular | 2.1.3.3 | CLJU_c09280 or CLJU_c25230 or CLJU_c28010 or MetaCyc_GHMO_1529_MONOMER or MetaCyc_GHMO_2383_MONOMER or MetaCyc_GHMO_928_MONOMER or MetaCyc_GHMO_2522_MONOMER or MetaCyc_GHMO_2800_MONOMER or MetaCyc_GHMO_4255_MONOMER | -
MNXR780_i: L-Arginine amidinohydrolase | H2O + L-argininium(1+) <=> L-ornithinium(1+) + urea | intracellular | 3.5.3.1 | CLJU_c21930 or MetaCyc_GHMO_2192_MONOMER | -
MNXR3986_i: L-ornithine carboxy-lyase (putrescine-forming) | H(+) + L-ornithinium(1+) <=> putrescine + CO(2) | intracellular | 4.1.1.17 | MetaCyc_GHMO_3421_MONOMER | -
MNXR1064_i: ATP:carbamate phosphotransferase | 2 H(+) + carbamoyl phosphate(2-) + ADP <=> CO(2) + NH4(+) + ATP | intracellular | 2.7.2.2 | CLJU_c09300 or CLJU_c15300 or CLJU_c23570 or CLJU_c23800 or CLJU_c28000 or CLJU_c42550 or MetaCyc_GHMO_930_MONOMER or MetaCyc_GHMO_1530_MONOMER or MetaCyc_GHMO_2356_MONOMER or MetaCyc_GHMO_2379_MONOMER or MetaCyc_GHMO_2799_MONOMER or MetaCyc_GHMO_4254_MONOMER | -
MNXR484_i: S-adenosyl-L-methionine carboxy-lyase [(5-deoxy-5-adenosyl)(3-aminopropyl)methylsulfonium-forming] | H(+) + S-adenosyl-L-methionine <=> CO(2) + S-adenosylmethioninaminium | intracellular | 4.1.1.50 | CLJU_c21310 or MetaCyc_GHMO_2130_MONOMER | -
MNXR4892_i: S-adenosylmethioninamine:putrescine 3-aminopropyltransferase | H(+) + spermidine(3+) + 5'-S-methyl-5'-thioadenosine <=> putrescine + S-adenosylmethioninaminium | intracellular | 2.5.1.16 | CLJU_c28200 or MetaCyc_GHMO_2819_MONOMER | -
MNXR4895_i: S-adenosylmethioninamine:spermidine 3-aminopropyltransferase | H(+) + 5'-S-methyl-5'-thioadenosine + spermine(4+) <=> spermidine(3+) + S-adenosylmethioninaminium | intracellular | 2.5.1.16, 2.5.1.22 | CLJU_c28200 or MetaCyc_GHMO_2819_MONOMER | -
MNXR6619_i: N-Carbamoylputrescine amidohydrolase | 2 H(+) + N-carbamoylputrescinium(1+) + H2O <=> putrescine + CO(2) + NH4(+) | intracellular | 3.5.1.53 | - | -
MNXR6370_i: Carbon-dioxide:ammonia ligase (ADP-forming,carbamate-phosphorylating) | 3 H(+) + carbamoyl phosphate(2-) + 2 ADP + phosphate <=> CO(2) + NH4(+) + H2O + 2 ATP | intracellular | 6.3.4.16 | CLJU_c09300 or CLJU_c15300 or CLJU_c23570 or CLJU_c23800 or CLJU_c28000 or CLJU_c42550 | -
MNXR681_i: urea-1-carboxylate amidohydrolase | 3 H(+) + urea-1-carboxylate + H2O <=> 2 CO(2) + 2 NH4(+) | intracellular | 3.5.1.54 | MetaCyc_GHMO_2047_MONOMER or MetaCyc_GHMO_2048_MONOMER | -
MNXR778_i: L-arginine carboxy-lyase (agmatine-forming) | H(+) + L-argininium(1+) <=> CO(2) + agmatinium(2+) | intracellular | 4.1.1.19 | MetaCyc_GHMO_3421_MONOMER or MetaCyc_GHMO_138_MONOMER | -
MNXR6639_i: Agmatine iminohydrolase | H2O + agmatinium(2+) <=> N-carbamoylputrescinium(1+) + NH4(+) | intracellular | 3.5.3.12 | CLJU_c42490 or MetaCyc_GHMO_4248_MONOMER | -
MNXR777_i: L-Arginine iminohydrolase | H2O + L-argininium(1+) <=> NH4(+) + L-citrulline zwitterion | intracellular | 3.5.3.15, 3.5.3.6 | CLJU_c09270 or MetaCyc_GHMO_927_MONOMER | -
MNXR783_i: L-Citrulline:L-aspartate ligase (AMP-forming) | H(+) + diphosphate(3-) + AMP + (N(omega)-L-arginino)succinate(1-) <=> L-citrulline zwitterion + ATP + L-aspartate(1-) | intracellular | 6.3.4.5 | CLJU_c06700 or MetaCyc_GHMO_670_MONOMER | -
MNXR7577_i: L-Arginine,NADPH:oxygen oxidoreductase (nitric-oxide-forming) | 4 H2O + 2 L-citrulline zwitterion + 2 nitric oxide + 3 NADP(+) <=> H(+) + 4 dioxygen + 3 NADPH + 2 L-argininium(1+) | intracellular | 1.14.13.165, 1.14.13.39 | CLJU_c09270 | -
MNXR782_i: 2-(Nomega-L-arginino)succinate arginine-lyase (fumarate-forming) | L-argininium(1+) + fumarate(2-) <=> (N(omega)-L-arginino)succinate(1-) | intracellular | 4.3.2.1 | CLJU_c06710 or MetaCyc_GHMO_671_MONOMER | -
MNXR5599_i: L-Arginine:oxygen 2-oxidoreductase (decarboxylating) | dioxygen + L-argininium(1+) <=> CO(2) + H2O + 4-guanidiniumylbutanamide(1+) | intracellular | 1.13.12.1 | MetaCyc_GHMO_3421_MONOMER | -
MNXR5481_i: Creatinine iminohydrolase | H(+) + creatinine + H2O <=> NH4(+) + N-methylhydantoin | intracellular | 3.5.4.1, 3.5.4.21 | CLJU_c19230 | -
MNXR32746_i: L-Glutamine amidohydrolase | H2O + L-glutamine zwitterion <=> NH4(+) + L-glutamate | intracellular | 1.4.1.13, 1.4.7.1, 3.5.1.2, 3.5.1.38, 4.3.3.6, 6.3.5.4, 6.3.5.5 | CLJU_c41950 or MetaCyc_GHMO_440_MONOMER or MetaCyc_GHMO_441_MONOMER or MetaCyc_GHMO_1737_MONOMER or MetaCyc_GHMO_1738_MONOMER or MetaCyc_GHMO_1771_MONOMER or MetaCyc_GHMO_2418_MONOMER or MetaCyc_GHMO_2520_MONOMER or MetaCyc_GHMO_2521_MONOMER or MetaCyc_GHMO_2671_MONOMER or MetaCyc_GHMO_3723_MONOMER | -
MNXR32778_i: ATP:L-glutamate 5-phosphotransferase | ATP + L-glutamate <=> L-gamma-glutamyl phosphate(2-) + ADP | intracellular | 2.7.2.11 | CLJU_c05990 or MetaCyc_GHMO_599_MONOMER | -
MNXR2454_i: L-glutamate-5-semialdehyde:NADP+ 5-oxidoreductase (phosphorylating) | H(+) + L-gamma-glutamyl phosphate(2-) + NADPH <=> L-glutamic 5-semialdehyde zwitterion + NADP(+) + phosphate | intracellular | 1.2.1.41 | CLJU_c06000 or MetaCyc_GHMO_600_MONOMER | -
MNXR2453_i: R03314 | H(+) + H2O + (S)-1-pyrroline-5-carboxylate <=> L-glutamic 5-semialdehyde zwitterion | intracellular | - | - | -
MNXR56693_i: L-proline:(acceptor) oxidoreductase | H(+) + AH2 + (S)-1-pyrroline-5-carboxylate <=> L-proline + an oxidized electron acceptor | intracellular | 1.5.99.8 | CLJU_c37380 | -
MNXR382_i: ATP:N-acetyl-L-glutamate 5-phosphotransferase | ATP + N-acetyl-L-glutamate(2-) <=> N-acetyl-L-gamma-glutamyl phosphate(3-) + ADP | intracellular | 2.7.2.8 | CLJU_c21520 or MetaCyc_GHMO_2151_MONOMER | -